A KEGG organism pathway
Organism: Intestinibacillus sp. NTUH-41-i26 (Prokaryotes > Bacteria > Clostridia > Intestinibacillus)
Projected from a reference pathway through KEGG orthologs, so not all of it need apply to this organism.

Reactions:
Acetyl-CoA => Acetoacetyl-CoA. 2 Acetyl-CoA <=> CoA + Acetoacetyl-CoA (R00238, EC 2.3.1.9). Catalysed by acetyl-CoA C-acetyltransferase: RX717_03920.
2-Phosphoglycolate => Glycolate. 2-Phosphoglycolate + H2O <=> Glycolate + Orthophosphate (R01334, EC 3.1.3.18). Catalysed by phosphoglycolate phosphatase: RX717_00630, RX717_09420, RX717_10555.
Glycine => L-Serine. 5,10-Methylenetetrahydrofolate + Glycine + H2O <=> Tetrahydrofolate + L-Serine (R00945, EC 2.1.2.1). Catalysed by glycine hydroxymethyltransferase: glyA (RX717_09555).
Acetyl-CoA + Oxaloacetate <=> Citrate. Citrate + CoA <=> Acetyl-CoA + H2O + Oxaloacetate (R00351, EC 2.3.3.1, 2.3.3.5). Catalysed by citrate synthase: RX717_15430, RX717_06785.
Citrate <=> cis-Aconitate. Citrate <=> cis-Aconitate + H2O (R01325, EC 4.2.1.3). Catalysed by aconitate hydratase: RX717_09475.
cis-Aconitate <=> Isocitrate. Isocitrate <=> cis-Aconitate + H2O (R01900, EC 4.2.1.3). Catalysed by aconitate hydratase: RX717_09475.
Formate <=> CO2. Formate + NAD+ <=> H+ + CO2 + NADH (R00519, EC 1.17.1.9). Catalysed by formate dehydrogenase subunit gamma: RX717_10570.
D-Ribulose 1,5-bisphosphate => D-Ribulose 1-phosphate. D-Ribulose 1,5-bisphosphate + H2O <=> D-Ribulose 1-phosphate + Orthophosphate (R13090, EC 3.1.3.109). Catalysed by ribulose-1,5-bisphosphate 5-phosphatase: RX717_03545.
L-Glutamate => L-Glutamine. ATP + L-Glutamate + Ammonia <=> ADP + Orthophosphate + L-Glutamine (R00253, EC 6.3.1.2). Catalysed by glutamine synthetase: RX717_04690, RX717_04720, RX717_07515.
Hydroxypyruvate <=> 2-Hydroxy-3-oxopropanoate (R01394, EC 5.3.1.22). Catalysed by hydroxypyruvate isomerase: RX717_06445.
4-Hydroxy-2-oxoglutarate <=> Pyruvate + Glyoxylate (R00470, EC 4.1.3.42). Catalysed by 2-dehydro-3-deoxyphosphogluconate aldolase / (4S)-4-hydroxy-2-oxoglutarate aldolase: eda (RX717_04065), RX717_06300.

Name of this pathway: Glyoxylate and dicarboxylate metabolism - Intestinibacillus sp. NTUH-41-i26
KEGG pathway int00630
Class: Metabolism > Carbohydrate metabolism
